# Chromatin organisation > histone chaperone activities > CAF1 histone chaperone complex

Organism: Arabidopsis thaliana
Source: MapMan bin assignment (Mercator4 X4, Ensembl Plants 39)

Chromatin organisation > histone chaperone activities > CAF1 histone chaperone complex > CAF1a/FAS1 component (1):
- FAS1 (chromatin assembly factor-1 (FASCIATA1) (FAS1))

Chromatin organisation > histone chaperone activities > CAF1 histone chaperone complex > CAF1b/FAS2 component (1):
- FAS2 (Transducin/WD40 repeat-like superfamily protein)

Chromatin organisation > histone chaperone activities > CAF1 histone chaperone complex > CAF1c/MSI component (2):
- MSI3 (Transducin family protein / WD-40 repeat family protein)
- NFC5 (nucleosome/chromatin assembly factor group C5)

Identifier: 12.2.1
Parent bin: Chromatin organisation > histone chaperone activities
Child terms with annotated genes: Chromatin organisation > histone chaperone activities > CAF1 histone chaperone complex > CAF1a/FAS1 component (1); Chromatin organisation > histone chaperone activities > CAF1 histone chaperone complex > CAF1b/FAS2 component (1); Chromatin organisation > histone chaperone activities > CAF1 histone chaperone complex > CAF1c/MSI component (2)
